Phosphatidylethanolamine biosynthesis in Spiribacter vilamensis

Class: Phospholipid metabolism. Proteins placed by automatic annotation (unreviewed entries).

Sub-pathway: phosphatidylethanolamine from CDP-diacylglycerol
Step 2 of 2: phosphatidylserine decarboxylase (EC 4.1.1.65). Genes: psd (EV698_0210, A0A4Q8CYE5)
  a 1,2-diacyl-sn-glycero-3-phospho-L-serine + H(+) = a 1,2-diacyl-sn-glycero-3-phosphoethanolamine + CO2 [RHEA:20828]
